L-lysine biosynthesis via DAP pathway in Candidatus Ruthia magnifica str. Cm (Calyptogena magnifica)

Class: Amino-acid biosynthesis. Proteins placed by automatic annotation (unreviewed entries).

Sub-pathway: (S)-tetrahydrodipicolinate from L-aspartate
Step 1 of 4: aspartate kinase (EC 2.7.2.4). Genes: Rmag_0585 (A1AWM9)
  L-aspartate + ATP = 4-phospho-L-aspartate + ADP [RHEA:23776]
Step 2 of 4: aspartate-semialdehyde dehydrogenase (EC 1.2.1.11). Genes: asd (Rmag_0951, A1AXK3)
  L-aspartate 4-semialdehyde + phosphate + NADP(+) = 4-phospho-L-aspartate + NADPH + H(+) [RHEA:24284]
Step 4 of 4: 4-hydroxy-tetrahydrodipicolinate reductase (EC 1.17.1.8). Genes: dapB (Rmag_0828, A1AX89)
  (S)-2,3,4,5-tetrahydrodipicolinate + NADP(+) + H2O = (2S,4S)-4-hydroxy-2,3,4,5-tetrahydrodipicolinate + NADPH + H(+) [RHEA:35331]
  (S)-2,3,4,5-tetrahydrodipicolinate + NAD(+) + H2O = (2S,4S)-4-hydroxy-2,3,4,5-tetrahydrodipicolinate + NADH + H(+) [RHEA:35323]

Sub-pathway: L-lysine from DL-2,6-diaminopimelate
Step 1 of 1: diaminopimelate decarboxylase (EC 4.1.1.20). Genes: lysA (Rmag_0103, A1AVE2)
  meso-2,6-diaminopimelate + H(+) = L-lysine + CO2 [RHEA:15101]

Sub-pathway: LL-2,6-diaminopimelate from (S)-tetrahydrodipicolinate (succinylase route)
Step 1 of 3: 2,3,4,5-tetrahydropyridine-2,6-dicarboxylate N-succinyltransferase (EC 2.3.1.117). Genes: dapD (Rmag_0074, A1AVB7)
  (S)-2,3,4,5-tetrahydrodipicolinate + succinyl-CoA + H2O = (S)-2-succinylamino-6-oxoheptanedioate + CoA [RHEA:17325]
